A KEGG organism pathway
Organism: Bacteroides zhangwenhongii (Prokaryotes > Bacteria > Bacteroidota > Bacteroides)
The steps and any description are KEGG's general ones. This genome's genes are matched to them by orthology.
Only part of this genome's gene assignments is listed here.

Reactions:
* Selenate => Adenylyl selenate. ATP + Selenate <=> Diphosphate + Adenylyl selenate (R04929, EC 2.7.7.4). Catalysed by sulfate adenylyltransferase subunit 1: cysN (ACNOHN_19440); sulfate adenylyltransferase subunit 2: cysD (ACNOHN_19445).
* Selenohomocysteine => L-Selenomethionine. Selenohomocysteine + 5-Methyltetrahydropteroyltri-L-glutamate <=> L-Selenomethionine + Tetrahydropteroyltri-L-glutamate (R09365, EC 2.1.1.13). Catalysed by 5-methyltetrahydrofolate--homocysteine methyltransferase: metH (ACNOHN_20245).
* Selenite => Hydrogen selenide. Hydrogen selenide + 3 NADP+ + 3 H2O <=> Selenite + 3 NADPH + 5 H+ (R03596, EC 1.8.1.9). Catalysed by thioredoxin reductase (NADPH): trxB (ACNOHN_10070).
* Methylselenic acid => Methaneselenol. 2 NADPH + 2 H+ + Methylselenic acid <=> 2 NADP+ + 2 H2O + Methaneselenol (R09372, EC 1.8.1.9). Catalysed by thioredoxin reductase (NADPH): trxB.

This pathway is Selenocompound metabolism - Bacteroides zhangwenhongii.
KEGG pathway bza00450
Class: Metabolism > Metabolism of other amino acids
